Cofactor and Prosthetic Group Biosynthesis in Fictibacillus enclensis NIO 1003
Subsystem of EMBL GEMs Fictibacillus enclensis NIO 1003, a genome-scale metabolic model of Fictibacillus enclensis NIO 1003. It holds 105 reactions and 99 genes.
The model file names no subsystems; reactions are grouped by the subsystem or pathway that their identifiers have in BiGG, VMH, KEGG or MetaCyc, so a group may be only a fragment of its pathway.

reaction | equation | compartment | EC | gene rule | PMID
ACPS1: Acyl-carrier protein synthase | Apoprotein + Coenzyme A → Acyl carrier protein + H+ + Adenosine 3',5'-bisphosphate | cytosol | 2.7.8.7 | WP_061975870.1 | -
ADCS: 4-amino-4-deoxychorismate synthase | Chorismate + L-Glutamine → 4-amino-4-deoxychorismate + L-Glutamate | cytosol | 2.6.1.85 | WP_061975916.1 and WP_082635938.1 | -
ADCL: 4-aminobenzoate synthase | 4-amino-4-deoxychorismate → 4-Aminobenzoate + H+ + Pyruvate | cytosol | 4.1.3.38 | WP_061975914.1 or WP_082635830.1 | -
DXPS: 1-deoxy-D-xylulose 5-phosphate synthase | Glyceraldehyde 3-phosphate + H+ + Pyruvate → CO2 + 1-deoxy-D-xylulose 5-phosphate | cytosol | 2.2.1.7 | WP_061970936.1 | -
DXPRIi: 1-deoxy-D-xylulose reductoisomerase | 1-deoxy-D-xylulose 5-phosphate + H+ + Nicotinamide adenine dinucleotide phosphate - reduced → 2-C-methyl-D-erythritol 4-phosphate + Nicotinamide adenine dinucleotide phosphate | cytosol | 1.1.1.267 | WP_061969483.1 | -
MEPCT: 2-C-methyl-D-erythritol 4-phosphate cytidylyltransferase | 2-C-methyl-D-erythritol 4-phosphate + CTP + H+ → 4-(cytidine 5'-diphospho)-2-C-methyl-D-erythritol + Diphosphate | cytosol | 2.7.7.60 | WP_061971818.1 or WP_061975628.1 | -
CDPMEK: 4-(cytidine 5'-diphospho)-2-C-methyl-D-erythritol kinase | 4-(cytidine 5'-diphospho)-2-C-methyl-D-erythritol + ATP → 2-phospho-4-(cytidine 5'-diphospho)-2-C-methyl-D-erythritol + ADP + H+ | cytosol | 2.7.1.148 | WP_061975967.1 | -
MECDPS: 2-C-methyl-D-erythritol 2,4-cyclodiphosphate synthase | 2-phospho-4-(cytidine 5'-diphospho)-2-C-methyl-D-erythritol → 2-C-methyl-D-erythritol 2,4-cyclodiphosphate + CMP | cytosol | 4.6.1.12 | WP_061975630.1 | -
MECDPDH2: 2C-methyl-D-erythritol 2,4 cyclodiphosphate dehydratase | 2-C-methyl-D-erythritol 2,4-cyclodiphosphate + Nicotinamide adenine dinucleotide - reduced → 1-hydroxy-2-methyl-2-(E)-butenyl 4-diphosphate + H2O + Nicotinamide adenine dinucleotide | cytosol | - | WP_061971109.1 or WP_061974099.1 | -
DMPPS: 1-hydroxy-2-methyl-2-(E)-butenyl 4-diphosphate reductase (dmpp) | H+ + 1-hydroxy-2-methyl-2-(E)-butenyl 4-diphosphate + Nicotinamide adenine dinucleotide - reduced → Dimethylallyl diphosphate + H2O + Nicotinamide adenine dinucleotide | cytosol | 1.17.1.2 | WP_061970702.1 or WP_061971138.1 | -
DMATT: Dimethylallyltranstransferase | Dimethylallyl diphosphate + Isopentenyl diphosphate → Geranyl diphosphate + Diphosphate | cytosol | 2.5.1.1 | WP_061970940.1 | -
GRTT: Geranyltranstransferase | Geranyl diphosphate + Isopentenyl diphosphate → Farnesyl diphosphate + Diphosphate | cytosol | 2.5.1.10 | WP_061970940.1 | -
HEMEOS: Heme O synthase | Farnesyl diphosphate + H2O + Protoheme → Heme O + Diphosphate | cytosol | 2.5.1.- | WP_074440439.1 | -
OCTDPS: Octaprenyl pyrophosphate synthase | Farnesyl diphosphate + 5 Isopentenyl diphosphate → All-trans-Octaprenyl diphosphate + 5 Diphosphate | cytosol | 2.5.1.90 | - | -
DHNAOT4: 1,4-dihydroxy-2-naphthoate octaprenyltransferase | 1,4-Dihydroxy-2-naphthoate + H+ + All-trans-Octaprenyl diphosphate → 2-Demethylmenaquinol 8 + CO2 + Diphosphate | cytosol | 2.5.1.74 | WP_061972724.1 or (WP_061968608.1 and WP_074440489.1) | -
AMMQLT8: S-adenosylmethione:2-demthylmenaquinole methyltransferase (menaquinone 8) | 2-Demethylmenaquinol 8 + S-Adenosyl-L-methionine → S-Adenosyl-L-homocysteine + H+ + Menaquinol 8 | cytosol | 2.1.1.163 | - | -
IPDDI: Isopentenyl-diphosphate D-isomerase | Isopentenyl diphosphate ⇌ Dimethylallyl diphosphate | cytosol | 5.3.3.2 | WP_061973282.1 | -
IPDPS: 1-hydroxy-2-methyl-2-(E)-butenyl 4-diphosphate reductase (ipdp) | H+ + 1-hydroxy-2-methyl-2-(E)-butenyl 4-diphosphate + Nicotinamide adenine dinucleotide - reduced → H2O + Isopentenyl diphosphate + Nicotinamide adenine dinucleotide | cytosol | 1.17.1.2 | WP_061970702.1 or WP_061971138.1 | -
PDX5PS: Pyridoxine 5'-phosphate synthase | 1-deoxy-D-xylulose 5-phosphate + Nicotinamide adenine dinucleotide + O-Phospho-4-hydroxy-L-threonine → CO2 + H+ + 2 H2O + Nicotinamide adenine dinucleotide - reduced + Pyridoxine 5'-phosphate + Phosphate | cytosol | - | WP_061973701.1 | -
PDX5POi: Pyridoxine 5'-phosphate oxidase | O2 + Pyridoxine 5'-phosphate → Hydrogen peroxide + Pyridoxal 5'-phosphate | cytosol | 1.4.3.5 | WP_074440442.1 | -
ALATA_D2: D-alanine transaminase | D-Alanine + Pyridoxal 5'-phosphate → Pyridoxamine 5'-phosphate + Pyruvate | cytosol | - | WP_061974675.1 | -
HYPOE: Hypothetical enyme | H2O + Pyridoxamine 5'-phosphate → Phosphate + Pyridoxamine | cytosol | 3.1.3.74 | WP_061972362.1 | -
PYAM5PO: Pyridoxamine 5'-phosphate oxidase | H2O + O2 + Pyridoxamine 5'-phosphate → Hydrogen peroxide + Ammonium + Pyridoxal 5'-phosphate | cytosol | 1.4.3.5 | WP_074440442.1 | -
ALATA_L2: Alanine transaminase | L-Alanine + Pyridoxal 5'-phosphate → Pyridoxamine 5'-phosphate + Pyruvate | cytosol | - | WP_061974675.1 | -
PYDXPP: Pyridoxal 5-phosphate phosphatase | H2O + Pyridoxal 5'-phosphate → Phosphate + Pyridoxal | cytosol | 3.1.3.74 | WP_061968925.1 or WP_061972362.1 or WP_061975175.1 | -
PYDXK: Pyridoxal kinase | ATP + Pyridoxal → ADP + H+ + Pyridoxal 5'-phosphate | cytosol | 2.7.1.35 | - | -
PDXPP: Pyridoxine 5-phosphate phosphatase | H2O + Pyridoxine 5'-phosphate → Phosphate + Pyridoxine | cytosol | 3.1.3.74 | WP_061968925.1 or WP_061972362.1 | -
PYDXNK: Pyridoxine kinase | ATP + Pyridoxine → ADP + H+ + Pyridoxine 5'-phosphate | cytosol | 2.7.1.35 | - | -
THZPSN3: Thiazole phosphate synthesis | ATP + Dehydroglycine + 1-deoxy-D-xylulose 5-phosphate + H+ + IscS with bound sulfur + Nicotinamide adenine dinucleotide phosphate - reduced → 4-Methyl-5-(2-phosphoethyl)-thiazole + AMP + CO2 + 2 H2O + IscS sulfur acceptor protein + Nicotinamide adenine dinucleotide phosphate + Diphosphate | cytosol | - | WP_061967493.1 and WP_061967496.1 and WP_061972667.1 and WP_074440437.1 | -
TMPPP: Thiamine-phosphate diphosphorylase | 2-Methyl-4-amino-5-hydroxymethylpyrimidine diphosphate + 4-Methyl-5-(2-phosphoethyl)-thiazole + H+ → Diphosphate + Thiamin monophosphate | cytosol | 2.5.1.3 | WP_061968698.1 or WP_061968703.1 | -
TMPK: Thiamine-phosphate kinase | ATP + Thiamin monophosphate → ADP + Thiamine diphosphate | cytosol | 2.7.4.16 | WP_061975408.1 | -
TDP: Thiamin pyrophosphatase | H2O + Thiamine diphosphate → H+ + Phosphate + Thiamin monophosphate | cytosol | 3.6.1.15 | WP_061972272.1 | -
THMDP: Acidphosphatase | 2 H2O + Thiamine diphosphate → H+ + 2 Phosphate + Thiamin | cytosol | 3.1.3.2 | - | -
ICYSDS: ISC Cysteine desulfuration | L-Cysteine + IscS sulfur acceptor protein → L-Alanine + IscS with bound sulfur | cytosol | - | WP_061972667.1 | -
DHFS: Dihydrofolate synthase | ATP + Dihydropteroate + L-Glutamate → ADP + 7,8-Dihydrofolate + H+ + Phosphate | cytosol | 6.3.2.17 | WP_082635826.1 | -
DHFR: Dihydrofolate reductase | 7,8-Dihydrofolate + H+ + Nicotinamide adenine dinucleotide phosphate - reduced ⇌ Nicotinamide adenine dinucleotide phosphate + 5,6,7,8-Tetrahydrofolate | cytosol | 1.5.1.3 | WP_061972223.1 | -
GLUTRS: Glutamyl-tRNA synthetase | ATP + L-Glutamate + TRNA (Glu) → AMP + L-Glutamyl-tRNA(Glu) + Diphosphate | cytosol | 6.1.1.24 | WP_061975632.1 | -
GLUTRR: Glutamyl-tRNA reductase | L-Glutamyl-tRNA(Glu) + H+ + Nicotinamide adenine dinucleotide phosphate - reduced → L-Glutamate 1-semialdehyde + Nicotinamide adenine dinucleotide phosphate + TRNA (Glu) | cytosol | 1.2.1.70 | WP_061972591.1 | -
G1SAT: Glutamate-1-semialdehyde aminotransferase | L-Glutamate 1-semialdehyde ⇌ 5-Amino-4-oxopentanoate | cytosol | 5.4.3.8 | WP_061972596.1 or WP_061974256.1 | -
PPBNGS: Porphobilinogen synthase | 2 5-Amino-4-oxopentanoate → H+ + 2 H2O + Porphobilinogen | cytosol | 4.2.1.24 | WP_061972595.1 | -
HMBS: Hydroxymethylbilane synthase | H2O + 4 Porphobilinogen → Hydroxymethylbilane + 4 Ammonium | cytosol | 4.3.1.8 | WP_061972593.1 | -
UPP3S: Uroporphyrinogen-III synthase | Hydroxymethylbilane → H2O + Uroporphyrinogen III | cytosol | 4.2.1.75 | WP_061968161.1 or WP_061972594.1 | -
UPP3MT: Uroporphyrinogen methyltransferase | 2 S-Adenosyl-L-methionine + Uroporphyrinogen III → 2 S-Adenosyl-L-homocysteine + Dihydrosirohydrochlorin + H+ | cytosol | 2.1.1.107 | WP_061968161.1 | -
SHCHD2: Sirohydrochlorin dehydrogenase (NAD) | Dihydrosirohydrochlorin + Nicotinamide adenine dinucleotide → H+ + Nicotinamide adenine dinucleotide - reduced + Sirohydrochlorin | cytosol | 1.3.1.76 | WP_082635805.1 | -
SHCHF: Sirohydrochlorin ferrochelatase | Fe2+ + Sirohydrochlorin → 3 H+ + Siroheme | cytosol | 4.99.1.4 | WP_082635805.1 | -
UPPDC1: Uroporphyrinogen decarboxylase (uroporphyrinogen III) | 4 H+ + Uroporphyrinogen III → 4 CO2 + Coproporphyrinogen III | cytosol | 4.1.1.37 | WP_061971378.1 | -
CPPPGO: Coproporphyrinogen oxidase (O2 required) | Coproporphyrinogen III + 2 H+ + O2 → 2 CO2 + 2 H2O + Protoporphyrinogen IX | cytosol | 1.3.3.3 | WP_061971201.1 | -
PPPGO: Protoporphyrinogen oxidase (aerobic) | 1.5 O2 + Protoporphyrinogen IX → 3 H2O + Protoporphyrin | cytosol | 1.3.3.4 | WP_061967266.1 or WP_061973466.1 | -
FCLT: Ferrochelatase | Fe2+ + Protoporphyrin → 2 H+ + Protoheme | cytosol | 4.99.1.1 | WP_061967263.1 | -
CPPPGO2: Oxygen Independent coproporphyrinogen-III oxidase | 2 S-Adenosyl-L-methionine + Coproporphyrinogen III → 2 CO2 + 2 5'-Deoxyadenosine + 2 L-Methionine + Protoporphyrinogen IX | cytosol | 1.3.99.22 | WP_061968864.1 | -
5DOAN: 5'-deoxyadenosine nuclosidase | 5'-Deoxyadenosine + H2O → 5'-deoxyribose + Adenine | cytosol | - | WP_061968363.1 | -
OHPBAT: O-Phospho-4-hydroxy-L-threonine:2-oxoglutarate aminotransferase | L-Glutamate + 2-Oxo-3-hydroxy-4-phosphobutanoate ⇌ 2-Oxoglutarate + O-Phospho-4-hydroxy-L-threonine | cytosol | 2.6.1.52 | - | -
ASP1DC: Aspartate 1-decarboxylase | L-Aspartate + H+ → Beta-Alanine + CO2 | cytosol | 4.1.1.15 | WP_061968512.1 or WP_061970603.1 | -
PANTS: Pantothenate synthase | Beta-Alanine + ATP + (R)-Pantoate → AMP + H+ + (R)-Pantothenate + Diphosphate | cytosol | 6.3.2.1 | WP_082635745.1 | -
PNTK: Pantothenate kinase | ATP + (R)-Pantothenate → D-4'-Phosphopantothenate + ADP + H+ | cytosol | 2.7.1.33 | WP_061975923.1 or WP_074440454.1 | -
ASPO6: L-aspartate oxidase | L-Aspartate + O2 → H+ + Hydrogen peroxide + Iminoaspartate | cytosol | 1.4.3.16 | WP_061972622.1 | -
QULNS: Quinolinate synthase | Dihydroxyacetone phosphate + Iminoaspartate → 2 H2O + Phosphate + Quinolinate | cytosol | 2.5.1.72 | WP_061972624.1 | -
NNDPR: Nicotinate-nucleotide diphosphorylase (carboxylating) | 2 H+ + 5-Phospho-alpha-D-ribose 1-diphosphate + Quinolinate → CO2 + Nicotinate D-ribonucleotide + Diphosphate | cytosol | 2.4.2.19 | WP_061972623.1 | -
BTS3r: Biotin synthase | Dethiobiotin + 2 Sulfur ⇌ Biotin + Hydrogen sulfide | cytosol | 2.8.1.6 | - | -
CBIAT: Cobinamide adenyltransferase | ATP + Cobinamide + H+ ⇌ Adenosyl cobinamide + Inorganic triphosphate | cytosol | 2.5.1.17 | WP_061968163.1 | -
CBLAT: Cob(I)alamin adenosyltransferase | ATP + Cob(I)alamin + H+ ⇌ Adenosylcobalamin + Inorganic triphosphate | cytosol | 2.5.1.17 | WP_061968163.1 | -
CBIAT_DELETE: Cobinamide adenyltransferase | ATP + Cobinamide + H2O → Adenosyl cobinamide + Phosphate + Diphosphate | cytosol | - | WP_061968163.1 | -
CBLAT_DELETE: Cob(I)alamin adenosyltransferase | ATP + Cob(I)alamin + H2O → Adenosylcobalamin + Phosphate + Diphosphate | cytosol | 2.5.1.17 | WP_061968163.1 | -
DB4PS: 3,4-Dihydroxy-2-butanone-4-phosphate synthase | D-Ribulose 5-phosphate → 3,4-dihydroxy-2-butanone 4-phosphate + Formate + H+ | cytosol | 4.1.99.12 | WP_061967110.1 or WP_061967158.1 | -
RBFSa: Riboflavin synthase | 4-(1-D-Ribitylamino)-5-aminouracil + 3,4-dihydroxy-2-butanone 4-phosphate → 6,7-Dimethyl-8-(1-D-ribityl)lumazine + 2 H2O + Phosphate | cytosol | 2.5.1.78 | WP_061967161.1 or (WP_061967155.1 and WP_061967161.1) | -
RBFSb: Riboflavin synthase | 2 6,7-Dimethyl-8-(1-D-ribityl)lumazine → 4-(1-D-Ribitylamino)-5-aminouracil + Riboflavin | cytosol | 2.5.1.9 | WP_061967161.1 or (WP_061967155.1 and WP_061967161.1) | -
FLVRx: Flavin reductase (NAD) | H+ + Nicotinamide adenine dinucleotide - reduced + Riboflavin → Nicotinamide adenine dinucleotide + Reduced riboflavin | cytosol | 1.5.1.41 | WP_061975536.1 | -
RBFK: Riboflavin kinase | ATP + Riboflavin → ADP + FMN + H+ | cytosol | 2.7.1.26 | WP_061969513.1 | -
FMNAT: FMN adenylyltransferase | ATP + FMN + H+ → Flavin adenine dinucleotide oxidized + Diphosphate | cytosol | 2.7.7.2 | WP_061969513.1 | -
FMNRx: FMN reductase | FMN + H+ + Nicotinamide adenine dinucleotide - reduced → Reduced FMN + Nicotinamide adenine dinucleotide | cytosol | 1.5.1.42 | WP_061967812.1 or WP_061970091.1 | -
FMNRx2: FMN reductase | FMN + H+ + Nicotinamide adenine dinucleotide phosphate - reduced → Reduced FMN + Nicotinamide adenine dinucleotide phosphate | cytosol | 1.5.1.39 | WP_061967812.1 | -
E4PD: Erythrose 4-phosphate dehydrogenase | D-Erythrose 4-phosphate + H2O + Nicotinamide adenine dinucleotide ⇌ 4-Phospho-D-erythronate + 2 H+ + Nicotinamide adenine dinucleotide - reduced | cytosol | 1.2.1.72 | - | -
PERD: Erythronate 4-phosphate (4per) dehydrogenase | 4-Phospho-D-erythronate + Nicotinamide adenine dinucleotide ⇌ H+ + Nicotinamide adenine dinucleotide - reduced + 2-Oxo-3-hydroxy-4-phosphobutanoate | cytosol | 1.1.1.290 | - | -
GDPDPK: GDP diphosphokinase | ATP + GDP → AMP + H+ + Guanosine 3',5'-bis(diphosphate) | cytosol | 2.7.6.5 | WP_061974074.1 | -
PPGPPDP: Guanosine-3',5'-bis(diphosphate) 3'-diphosphatase | H2O + Guanosine 3',5'-bis(diphosphate) → GDP + Diphosphate | cytosol | 3.1.7.2 | WP_061974074.1 | -
GTHOr: Glutathione oxidoreductase | Oxidized glutathione + H+ + Nicotinamide adenine dinucleotide phosphate - reduced ⇌ 2 Reduced glutathione + Nicotinamide adenine dinucleotide phosphate | cytosol | 1.8.1.7 | - | -
GTHRDHpp: Glutathione hydralase (periplasmic) | Reduced glutathione + H2O → Cys-Gly + L-Glutamate | periplasm | 3.4.19, 3.4.19.13 | - | -
GTPCI: GTP cyclohydrolase I | GTP + H2O → 2-Amino-4-hydroxy-6-(erythro-1,2,3-trihydroxypropyl)dihydropteridine triphosphate + Formate + H+ | cytosol | 3.5.4.16 | WP_061970677.1 or WP_061972456.1 | -
DNTPPA: Dihydroneopterin triphosphate pyrophosphatase | 2-Amino-4-hydroxy-6-(erythro-1,2,3-trihydroxypropyl)dihydropteridine triphosphate + H2O → Dihydroneopterin monophosphate + H+ + Diphosphate | cytosol | 3.6.1.67 | WP_061970746.1 | -
DNMPPA: Dihydroneopterin monophosphate dephosphorylase | Dihydroneopterin monophosphate + H2O → Dihydroneopterin + Phosphate | cytosol | 3.6.1.- | WP_061968332.1 or WP_061970746.1 | -
GTPCII2: GTP cyclohydrolase II (25drapp) | GTP + 3 H2O → 2,5-Diamino-6-(ribosylamino)-4-(3H)-pyrimidinone 5'-phosphate + Formate + 2 H+ + Diphosphate | cytosol | 3.5.4.25 | WP_061967110.1 | -
DHPPDA2: Diaminohydroxyphosphoribosylaminopryrimidine deaminase (25drapp) | 2,5-Diamino-6-(ribosylamino)-4-(3H)-pyrimidinone 5'-phosphate + H+ + H2O → 5-Amino-6-(5'-phosphoribosylamino)uracil + Ammonium | cytosol | 3.5.4.26 | WP_061967112.1 | -
APRAUR: 5-amino-6-(5-phosphoribosylamino)uracil reductase | 5-Amino-6-(5'-phosphoribosylamino)uracil + H+ + Nicotinamide adenine dinucleotide phosphate - reduced → 5-Amino-6-(5'-phosphoribitylamino)uracil + Nicotinamide adenine dinucleotide phosphate | cytosol | 1.1.1.193 | WP_061967112.1 | -
PMDPHT: Pyrimidine phosphatase | 5-Amino-6-(5'-phosphoribitylamino)uracil + H2O → 4-(1-D-Ribitylamino)-5-aminouracil + Phosphate | cytosol | 3.1.3.- | - | -
GTPDPK: GTP diphosphokinase | ATP + GTP → AMP + Guanosine 3'-diphosphate 5'-triphosphate + H+ | cytosol | 2.7.6.5 | WP_061969028.1 or WP_061972641.1 or WP_061974074.1 | -
GDPTPDP: Guanosine 3'-diphosphate 5'-triphosphate 3'-diphosphatase | Guanosine 3'-diphosphate 5'-triphosphate + H2O → GTP + Diphosphate | cytosol | 3.1.7.2 | WP_061974074.1 | -
HETZK: Hydroxyethylthiazole kinase | 4-Methyl-5-(2-hydroxyethyl)-thiazole + ATP → 4-Methyl-5-(2-phosphoethyl)-thiazole + ADP + H+ | cytosol | 2.7.1.50 | WP_061968700.1 | -
HMPK1: Hydroxymethylpyrimidine kinase (ATP) | 4-Amino-5-hydroxymethyl-2-methylpyrimidine + ATP → 4-Amino-2-methyl-5-phosphomethylpyrimidine + ADP + H+ | cytosol | 2.7.1.49 | WP_061968698.1 or WP_061974414.1 | -
PMPK: Phosphomethylpyrimidine kinase | 4-Amino-2-methyl-5-phosphomethylpyrimidine + ATP → 2-Methyl-4-amino-5-hydroxymethylpyrimidine diphosphate + ADP | cytosol | 2.7.4.7 | WP_061968698.1 or WP_061974414.1 | -
2MAHMP: 2-Methyl-4-amino-5-hydroxymethylpyrimidine diphosphatase | 2-Methyl-4-amino-5-hydroxymethylpyrimidine diphosphate + H2O → 4-Amino-2-methyl-5-phosphomethylpyrimidine + H+ + Phosphate | cytosol | - | WP_061972272.1 | -
MOHMT: 3-methyl-2-oxobutanoate hydroxymethyltransferase | 3-Methyl-2-oxobutanoate + H2O + 5,10-Methylenetetrahydrofolate → 2-Dehydropantoate + 5,6,7,8-Tetrahydrofolate | cytosol | 2.1.2.11 | WP_061970608.1 | -
DPR: 2-dehydropantoate 2-reductase | 2-Dehydropantoate + H+ + Nicotinamide adenine dinucleotide phosphate - reduced → Nicotinamide adenine dinucleotide phosphate + (R)-Pantoate | cytosol | 1.1.1.169 | WP_061973390.1 or WP_082635701.1 | -
NADDP: NAD diphosphatase | H2O + Nicotinamide adenine dinucleotide → AMP + 2 H+ + NMN | cytosol | 3.6.1.9 | WP_061974968.1 | -
NMNAT: Nicotinamide-nucleotide adenylyltransferase | ATP + H+ + NMN → Nicotinamide adenine dinucleotide + Diphosphate | cytosol | 2.7.7.18 | WP_061971231.1 | -
NADK: NAD kinase | ATP + Nicotinamide adenine dinucleotide → ADP + H+ + Nicotinamide adenine dinucleotide phosphate | cytosol | 2.7.1.23 | WP_061969030.1 or WP_061972484.1 | -
NADPPPS: NADP phosphatase | H2O + Nicotinamide adenine dinucleotide phosphate → Nicotinamide adenine dinucleotide + Phosphate | cytosol | 3.1.3.- | - | -
NADS1: NAD synthase (nh3) | ATP + Deamino-NAD+ + Ammonium → AMP + H+ + Nicotinamide adenine dinucleotide + Diphosphate | cytosol | 6.3.1.5 | WP_061971621.1 or WP_082635916.1 | -
NNAM: Nicotinamidase | H2O + Nicotinamide → Nicotinate + Ammonium | cytosol | 3.5.1.19 | WP_061968365.1 or WP_061968606.1 or WP_061969882.1 or WP_061976025.1 | -
NAMNPP: Nicotinic acid mononucleotide pyrophosphorylase | ATP + H2O + Nicotinate + 5-Phospho-alpha-D-ribose 1-diphosphate → ADP + Nicotinate D-ribonucleotide + Phosphate + Diphosphate | cytosol | 6.3.4.21 | WP_061972459.1 | -
PPCDC: Phosphopantothenoylcysteine decarboxylase | N-((R)-4-Phosphopantothenoyl)-L-cysteine + H+ → CO2 + Pantetheine 4'-phosphate | cytosol | 4.1.1.36 | WP_061969328.1 | -
PTPATi: Pantetheine-phosphate adenylyltransferase | ATP + H+ + Pantetheine 4'-phosphate → Dephospho-CoA + Diphosphate | cytosol | 2.7.7.3 | WP_061969221.1 | -
DPCOAK: Dephospho-CoA kinase | ATP + Dephospho-CoA → ADP + Coenzyme A + H+ | cytosol | 2.7.1.24 | WP_061972523.1 | -
TYRL: Tyrosine lyase | S-Adenosyl-L-methionine + Nicotinamide adenine dinucleotide phosphate - reduced + L-Tyrosine → P-Cresol + 5'-Deoxyadenosine + Dehydroglycine + H+ + L-Methionine + Nicotinamide adenine dinucleotide phosphate | cytosol | 4.1.99.19 | WP_061971406.1 | -
FESD1s: Iron-sulfur cluster damage (peroxide, spontaneous) | 2 [4Fe-4S] iron-sulfur cluster + 2 H+ + Hydrogen peroxide → 2 [3Fe-4S] damaged iron-sulfur cluster + 2 Fe3+ + 2 H2O | cytosol | - | none (spontaneous) | -
FESR: Iron-sulfur cluster repair | [3Fe-4S] damaged iron-sulfur cluster + Fe2+ → [4Fe-4S] iron-sulfur cluster | cytosol | - | WP_061968174.1 | -

Genes: WP_061972272.1, WP_061968363.1, WP_061975870.1, WP_061975914.1, WP_082635830.1, WP_061975916.1, WP_082635938.1, WP_061974675.1, WP_061967112.1, WP_061968512.1, WP_061970603.1, WP_061972622.1, WP_061968163.1, WP_061975967.1, WP_061971201.1, WP_061968864.1, WP_061967110.1, WP_061967158.1, WP_061972223.1, WP_082635826.1, WP_061972724.1, WP_061968608.1, WP_074440489.1, WP_061970940.1, WP_061970702.1, WP_061971138.1, WP_061968332.1, WP_061970746.1, WP_061972523.1, WP_061973390.1, WP_082635701.1, WP_061969483.1, WP_061970936.1, WP_061967263.1, WP_061968174.1, WP_061975536.1, WP_061969513.1, WP_061967812.1, WP_061970091.1, WP_061972596.1, WP_061974256.1, WP_061974074.1, WP_061972591.1, WP_061975632.1, WP_061970677.1, WP_061972456.1, WP_061969028.1, WP_061972641.1, WP_074440439.1, WP_061968700.1, WP_061972593.1, WP_061968698.1, WP_061974414.1, WP_061972362.1, WP_061972667.1, WP_061973282.1, WP_061971109.1, WP_061974099.1, WP_061975630.1, WP_061971818.1, WP_061975628.1, WP_061970608.1, WP_061974968.1, WP_061969030.1, WP_061972484.1, WP_061971621.1, WP_082635916.1, WP_061972459.1, WP_061971231.1, WP_061968365.1, WP_061968606.1, WP_061969882.1, WP_061976025.1, WP_061972623.1, WP_082635745.1, WP_074440442.1, WP_061973701.1, WP_061968925.1, WP_061975923.1, WP_074440454.1, WP_061972595.1, WP_061969328.1, WP_061967266.1, WP_061973466.1, WP_061969221.1, WP_061975175.1, WP_061972624.1, WP_061967161.1, WP_061967155.1, WP_082635805.1, WP_061967493.1, WP_061967496.1, WP_074440437.1, WP_061975408.1, WP_061968703.1, WP_061971406.1, WP_061968161.1, WP_061972594.1, WP_061971378.1